Polyprenyl Metabolism in Cnuibacter physcomitrellae XA T
Subsystem of EMBL GEMs Cnuibacter physcomitrellae XA T, a genome-scale metabolic model of Cnuibacter physcomitrellae XA T. It holds 5 reactions and 2 genes.
The model file names no subsystems; reactions are grouped by the subsystem or pathway that their identifiers have in BiGG, VMH, KEGG or MetaCyc, so a group may be only a fragment of its pathway.

1. DCPDPS
   Farnesyl diphosphate + 7 Isopentenyl diphosphate → 7 Diphosphate + (E,E,E,E,E,E,E,Z,Z) Decaprenyl diphosphate  (cytosol)

2. UDPDPS2
   Isopentenyl diphosphate + (E,E,E,E,E,E,E,Z,Z) Decaprenyl diphosphate → Diphosphate + Undecaprenyl diphosphate  (cytosol)
   Genes: WP_085019672.1

3. Decaprenyl synthase, EC 2.5.1.91
   Farnesyl diphosphate + 7 Isopentenyl diphosphate → 7 Diphosphate + All trans Decaprenyl diphosphate  (cytosol)

4. Undecaprenyl-diphosphate synthase
   Isopentenyl diphosphate + All trans Decaprenyl diphosphate → Diphosphate + Undecaprenyl diphosphate  (cytosol)
   Genes: WP_085019672.1

5. 2C-methyl-D-erythritol 2,4 cyclodiphosphate dehydratase
   2-C-methyl-D-erythritol 2,4-cyclodiphosphate + H+ → 1-hydroxy-2-methyl-2-(E)-butenyl 4-diphosphate + H2O  (cytosol)
   Genes: WP_085021415.1